Pathway: Steroid hormone biosynthesis - Buceros rhinoceros silvestris (rhinoceros hornbill)
KEGG pathway brhi00140
Organism: Buceros rhinoceros silvestris (rhinoceros hornbill) (Eukaryotes > Animals > Birds > other Telluraves)
Derived from the reference map by orthology, which does not show that the pathway is active here.
Class: Metabolism > Lipid metabolism

Steroid hormone biosynthesis, cholesterol => pregnenolone => progesterone (module M00107, complete in this genome)
Step 1: Cholesterol => 20alpha-Hydroxycholesterol. Cholesterol + Oxygen + 2 H+ + 2 Reduced adrenal ferredoxin <=> 20alpha-Hydroxycholesterol + H2O + 2 Oxidized adrenal ferredoxin (R01454, EC 1.14.15.6). Catalysed by cholesterol monooxygenase (side-chain-cleaving): 104489946.
Step 2: 20alpha-Hydroxycholesterol => 20alpha,22beta-Dihydroxycholesterol. 20alpha-Hydroxycholesterol + Oxygen + 2 Reduced adrenal ferredoxin + 2 H+ <=> 20alpha,22beta-Dihydroxycholesterol + H2O + 2 Oxidized adrenal ferredoxin (R04854, EC 1.14.15.6). Catalysed by cholesterol monooxygenase (side-chain-cleaving): 104489946.
Step 3: From the substrate of step 1: Cholesterol => 22(R)-Hydroxycholesterol. Cholesterol + Oxygen + 2 Reduced adrenal ferredoxin + 2 H+ <=> 22(R)-Hydroxycholesterol + H2O + 2 Oxidized adrenal ferredoxin (R02723, EC 1.14.15.6). Catalysed by cholesterol monooxygenase (side-chain-cleaving): 104489946.
Step 4: 22(R)-Hydroxycholesterol => 20alpha,22beta-Dihydroxycholesterol. 22(R)-Hydroxycholesterol + Oxygen + 2 Reduced adrenal ferredoxin + 2 H+ <=> 20alpha,22beta-Dihydroxycholesterol + H2O + 2 Oxidized adrenal ferredoxin (R04855, EC 1.14.15.6). Catalysed by cholesterol monooxygenase (side-chain-cleaving): 104489946.
Step 5: 20alpha,22beta-Dihydroxycholesterol => Pregnenolone. 20alpha,22beta-Dihydroxycholesterol + Oxygen + 2 Reduced adrenal ferredoxin + 2 H+ <=> 4-Methylpentanal + Pregnenolone + 2 H2O + 2 Oxidized adrenal ferredoxin (R03933, EC 1.14.15.6). Catalysed by cholesterol monooxygenase (side-chain-cleaving): 104489946.
Step 6: Pregnenolone <=> Progesterone. Pregnenolone + NAD+ <=> Progesterone + NADH + H+ (R02216, EC 1.1.1.145, 5.3.3.1). Catalysed by 3beta-hydroxy-Delta5-steroid dehydrogenase / steroid Delta-isomerase: 104496619.

C19/C18-Steroid hormone biosynthesis, pregnenolone => androstenedione => estrone (module M00110, complete in this genome)
Step 1: Pregnenolone => 17alpha-Hydroxypregnenolone. Pregnenolone + [Reduced NADPH---hemoprotein reductase] + Oxygen <=> 17alpha-Hydroxypregnenolone + [Oxidized NADPH---hemoprotein reductase] + H2O (R03783, EC 1.14.14.19). Catalysed by steroid 17alpha-monooxygenase / 17alpha-hydroxyprogesterone deacetylase: 104495232.
Step 2: 17alpha-Hydroxypregnenolone => Dehydroepiandrosterone. 17alpha-Hydroxypregnenolone + [Reduced NADPH---hemoprotein reductase] + Oxygen <=> Dehydroepiandrosterone + Acetate + [Oxidized NADPH---hemoprotein reductase] + H2O (R08517, EC 1.14.14.32). Catalysed by steroid 17alpha-monooxygenase / 17alpha-hydroxyprogesterone deacetylase: 104495232.
Step 3: Dehydroepiandrosterone => Androstenedione. Dehydroepiandrosterone + NAD+ <=> Androstenedione + NADH + H+ (R01837, EC 1.1.1.145, 5.3.3.1). Catalysed by 3beta-hydroxy-Delta5-steroid dehydrogenase / steroid Delta-isomerase: 104496619.
Step 4: Androstenedione => 19-Hydroxyandrost-4-ene-3,17-dione. Androstenedione + [Reduced NADPH---hemoprotein reductase] + Oxygen <=> 19-Hydroxyandrost-4-ene-3,17-dione + [Oxidized NADPH---hemoprotein reductase] + H2O (R01840, EC 1.14.14.14). Catalysed by aromatase: 104488415.
Step 5: 19-Hydroxyandrost-4-ene-3,17-dione => 19-Oxoandrost-4-ene-3,17-dione. 19-Hydroxyandrost-4-ene-3,17-dione + [Reduced NADPH---hemoprotein reductase] + Oxygen <=> 19-Oxoandrost-4-ene-3,17-dione + [Oxidized NADPH---hemoprotein reductase] + 2 H2O (R04759, EC 1.14.14.14). Catalysed by aromatase: 104488415.
Step 6: 19-Oxoandrost-4-ene-3,17-dione => Estrone. 19-Oxoandrost-4-ene-3,17-dione + Oxygen + [Reduced NADPH---hemoprotein reductase] <=> Estrone + Formate + [Oxidized NADPH---hemoprotein reductase] + H2O (R02351, EC 1.14.14.14). Catalysed by aromatase: 104488415.

C19-Steroid hormone biosynthesis, pregnenolone => testosterone => dihydrotestosterone (module M00976, complete in this genome)
Step 1: Pregnenolone => 17alpha-Hydroxypregnenolone. Reaction R03783 (104495232), as in step 1 of module M00110.
Step 2: 17alpha-Hydroxypregnenolone => Dehydroepiandrosterone. Reaction R08517 (104495232), as in step 2 of module M00110.
Step 3: Dehydroepiandrosterone => Androstenedione. Reaction R01837 (104496619), as in step 3 of module M00110.
Step 4: Androstenedione <=> Testosterone. Testosterone + NAD+ <=> Androstenedione + NADH + H+ (R01836, EC 1.1.1.239). Catalysed by 17beta-estradiol 17-dehydrogenase / 3alpha(17beta)-hydroxysteroid dehydrogenase (NAD+): HSD17B2 (104494747). Alternatively: Testosterone + NADP+ <=> Androstenedione + NADPH + H+ (R01838, EC 1.1.1.64). Catalysed by testosterone 17beta-dehydrogenase (NADP+): HSD17B3 (104492849).
Step 5: Testosterone => Dihydrotestosterone. Dihydrotestosterone + NADP+ <=> Testosterone + NADPH + H+ (R02497, EC 1.3.1.22). Catalysed by 3-oxo-5-alpha-steroid 4-dehydrogenase 2: SRD5A2 (104493686); 3-oxo-5-alpha-steroid 4-dehydrogenase 3 / polyprenol reductase: SRD5A3 (104487960).

C19-Steroid hormone biosynthesis (androgen backdoor pathway), pregnenolone => androsterone => dihydrotestosterone (module M00977, partly present)
Step 1: Pregnenolone => 17alpha-Hydroxypregnenolone. Reaction R03783 (104495232), as in step 1 of module M00110.
Step 2: 17alpha-Hydroxypregnenolone <=> 17alpha-Hydroxyprogesterone. 17alpha-Hydroxypregnenolone + NAD+ <=> 17alpha-Hydroxyprogesterone + NADH + H+ (R03327, EC 1.1.1.145, 5.3.3.1). Catalysed by 3beta-hydroxy-Delta5-steroid dehydrogenase / steroid Delta-isomerase: 104496619.
Step 3: 17alpha-Hydroxyprogesterone => 5alpha-Pregnan-17alpha-ol-3,20-dione. Reaction R13215. No gene is listed for this step.
Step 4: 5alpha-Pregnan-17alpha-ol-3,20-dione => 5alpha-Pregnane-3alpha,17alpha-diol-20-one. Reaction R13216 or R13217. No gene is listed for this step.
Step 5: 5alpha-Pregnane-3alpha,17alpha-diol-20-one => Androsterone. 5alpha-Pregnane-3alpha,17alpha-diol-20-one + [Reduced NADPH---hemoprotein reductase] + Oxygen <=> Androsterone + Acetate + [Oxidized NADPH---hemoprotein reductase] + H2O (R13218, EC 1.14.14.32). Catalysed by steroid 17alpha-monooxygenase / 17alpha-hydroxyprogesterone deacetylase: 104495232.
Step 6: Androsterone => Androstan-3alpha,17beta-diol. Androstan-3alpha,17beta-diol + NAD+ <=> Androsterone + NADH + H+ (R13039, EC 1.1.1.-). Catalysed by hydroxysteroid 17beta dehydrogenase 11: 104488414. Alternatively: Androsterone + NADPH + H+ <=> Androstan-3alpha,17beta-diol + NADP+ (R13219, EC 1.1.1.64). Catalysed by testosterone 17beta-dehydrogenase (NADP+): HSD17B3.
Step 7: Androstan-3alpha,17beta-diol => Dihydrotestosterone. Reaction R04330 or R08963. No gene is listed for this step.

C21-Steroid hormone biosynthesis, progesterone => cortisol/cortisone (module M00109, partly present)
Step 1: Progesterone => 17alpha-Hydroxyprogesterone. Progesterone + [Reduced NADPH---hemoprotein reductase] + Oxygen <=> 17alpha-Hydroxyprogesterone + [Oxidized NADPH---hemoprotein reductase] + H2O (R02211, EC 1.14.14.19). Catalysed by steroid 17alpha-monooxygenase / 17alpha-hydroxyprogesterone deacetylase: 104495232.
Step 2: 17alpha-Hydroxyprogesterone => 11-Deoxycortisol. Reaction R03326. No gene is listed for this step.
Step 3: 11-Deoxycortisol => Cortisol. Reaction R02843. No gene is listed for this step.
Step 4: Cortisol => Cortisone. Cortisol + NADP+ <=> Cortisone + NADPH + H+ (R02836, EC 1.1.1.146). Catalysed by corticosteroid 11-beta-dehydrogenase isozyme 1: 104494808, HSD11B1L (104496657), 104500184.

Further reactions
  21-Hydroxypregnenolone => 11-Deoxycorticosterone. 21-Hydroxypregnenolone + NAD+ <=> 11-Deoxycorticosterone + NADH + H+ (R04163, EC 1.1.1.145, 5.3.3.1). Catalysed by 3beta-hydroxy-Delta5-steroid dehydrogenase / steroid Delta-isomerase: 104496619.
  11-Deoxycorticosterone => 5alpha-Dihydrodeoxycorticosterone. 11-Deoxycorticosterone + NADPH + H+ <=> 5alpha-Dihydrodeoxycorticosterone + NADP+ (R08954, EC 1.3.1.22). Catalysed by 3-oxo-5-alpha-steroid 4-dehydrogenase 2: SRD5A2; 3-oxo-5-alpha-steroid 4-dehydrogenase 3 / polyprenol reductase: SRD5A3.
  Pregnenolone => 3beta-Hydroxypregn-5-en-20-one sulfate. Pregnenolone + Sulfate <=> 3beta-Hydroxypregn-5-en-20-one sulfate + H2O (R08942, EC 3.1.6.2). Catalysed by steryl-sulfatase: 104492474.
  Pregnenolone => 7alpha-Hydroxypregnenolone. Pregnenolone + NADPH + H+ + Oxygen <=> 7alpha-Hydroxypregnenolone + NADP+ + H2O (R08943, EC 1.14.14.29). Catalysed by 25/26-hydroxycholesterol 7alpha-hydroxylase: 104494288.
  17alpha,21-Dihydroxypregnenolone => 11-Deoxycortisol. 11-Deoxycortisol + H+ + NADH <=> 17alpha,21-Dihydroxypregnenolone + NAD+ (R04849, EC 1.1.1.145, 5.3.3.1). Catalysed by 3beta-hydroxy-Delta5-steroid dehydrogenase / steroid Delta-isomerase: 104496619.
  11beta,17alpha,21-Trihydroxypregnenolone => Cortisol. Cortisol + H+ + NADH <=> 11beta,17alpha,21-Trihydroxypregnenolone + NAD+ (R02840, EC 1.1.1.145, 5.3.3.1). Catalysed by 3beta-hydroxy-Delta5-steroid dehydrogenase / steroid Delta-isomerase: 104496619.
  Cortisol => Dihydrocortisol. Dihydrocortisol + NADP+ <=> Cortisol + NADPH + H+ (R02841, EC 1.3.1.3). Catalysed by 3-oxo-5-beta-steroid 4-dehydrogenase: 104493045.
  11beta-Hydroxyandrost-4-ene-3,17-dione => Adrenosterone. 11beta-Hydroxyandrost-4-ene-3,17-dione + NADP+ <=> Adrenosterone + NADPH + H+ (R04758, EC 1.1.1.146). Catalysed by corticosteroid 11-beta-dehydrogenase isozyme 1: 104494808, HSD11B1L, 104500184.
  11beta-Hydroxyandrost-4-ene-3,17-dione => 11beta,17beta-Dihydroxy-4-androsten-3-one. 11beta,17beta-Dihydroxy-4-androsten-3-one + NAD+ <=> 11beta-Hydroxyandrost-4-ene-3,17-dione + NADH + H+ (R08945, EC 1.1.1.62). Catalysed by 17beta-estradiol 17-dehydrogenase / very-long-chain 3-oxoacyl-CoA reductase: HSD17B12 (104500473); 17beta-estradiol 17-dehydrogenase / 3alpha(17beta)-hydroxysteroid dehydrogenase (NAD+): HSD17B2; 17beta-estradiol 17-dehydrogenase / 3beta-hydroxysteroid 3-dehydrogenase: HSD17B7 (104499853).
  11beta-Hydroxyandrost-4-ene-3,17-dione => 11beta,17beta-Dihydroxy-4-androsten-3-one. 11beta,17beta-Dihydroxy-4-androsten-3-one + NADP+ <=> 11beta-Hydroxyandrost-4-ene-3,17-dione + NADPH + H+ (R08980, EC 1.1.1.62). Catalysed by 17beta-estradiol 17-dehydrogenase / very-long-chain 3-oxoacyl-CoA reductase: HSD17B12; 17beta-estradiol 17-dehydrogenase / 3alpha(17beta)-hydroxysteroid dehydrogenase (NAD+): HSD17B2; 17beta-estradiol 17-dehydrogenase / 3beta-hydroxysteroid 3-dehydrogenase: HSD17B7.
  21-Deoxycortisol => 11beta-Hydroxyandrost-4-ene-3,17-dione. 21-Deoxycortisol + [Reduced NADPH---hemoprotein reductase] + Oxygen <=> 11beta-Hydroxyandrost-4-ene-3,17-dione + Acetate + [Oxidized NADPH---hemoprotein reductase] + H2O (R13460, EC 1.14.14.32). Catalysed by steroid 17alpha-monooxygenase / 17alpha-hydroxyprogesterone deacetylase: 104495232.
  17alpha-Hydroxyprogesterone => Androstenedione. 17alpha-Hydroxyprogesterone + [Reduced NADPH---hemoprotein reductase] + Oxygen <=> Androstenedione + Acetate + [Oxidized NADPH---hemoprotein reductase] + H2O (R08518, EC 1.14.14.32). Catalysed by steroid 17alpha-monooxygenase / 17alpha-hydroxyprogesterone deacetylase: 104495232.
  Androstenedione => 5beta-Androstane-3,17-dione. 5beta-Androstane-3,17-dione + NADP+ <=> H+ + NADPH + Androstenedione (R01835, EC 1.3.1.3). Catalysed by 3-oxo-5-beta-steroid 4-dehydrogenase: 104493045.
  Etiocholanolone => Etiocholan-3alpha-ol-17-one 3-glucuronide. Etiocholanolone + UDP-glucuronate <=> Etiocholan-3alpha-ol-17-one 3-glucuronide + UDP (R04352, EC 2.4.1.17). Catalysed by glucuronosyltransferase: 104489639, UGT1A1 (104496302), 104499975, 104499979, 104499981.
  Androstenedione => 5alpha-Androstane-3,17-dione. 5alpha-Androstane-3,17-dione + NADP+ <=> Androstenedione + NADPH + H+ (R10242, EC 1.3.1.22). Catalysed by 3-oxo-5-alpha-steroid 4-dehydrogenase 2: SRD5A2; 3-oxo-5-alpha-steroid 4-dehydrogenase 3 / polyprenol reductase: SRD5A3.
  Androsterone => Androsterone glucuronide. Androsterone + UDP-glucuronate <=> Androsterone glucuronide + UDP (R02478, EC 2.4.1.17). Catalysed by glucuronosyltransferase: 104489639, UGT1A1, 104499975, 104499979, 104499981.
  5alpha-Androstane-3,17-dione => Dihydrotestosterone. 5alpha-Androstane-3,17-dione + NADPH + H+ <=> Dihydrotestosterone + NADP+ (R13220, EC 1.1.1.64). Catalysed by testosterone 17beta-dehydrogenase (NADP+): HSD17B3.
  Cholesterol => Cholesterol sulfate. Cholesterol + Sulfate <=> Cholesterol sulfate + H2O (R08941, EC 3.1.6.2). Catalysed by steryl-sulfatase: 104492474.
  20alpha-Hydroxycholesterol => 17alpha,20alpha-Dihydroxycholesterol. 20alpha-Hydroxycholesterol + [Reduced NADPH---hemoprotein reductase] + Oxygen <=> 17alpha,20alpha-Dihydroxycholesterol + [Oxidized NADPH---hemoprotein reductase] + H2O (R04853, EC 1.14.14.19). Catalysed by steroid 17alpha-monooxygenase / 17alpha-hydroxyprogesterone deacetylase: 104495232.
  17alpha,20alpha-Dihydroxycholesterol => 4-Methylpentanal + 17alpha-Hydroxypregnenolone. 17alpha,20alpha-Dihydroxycholesterol + 2 Oxygen + 4 H+ + 4 Reduced adrenal ferredoxin <=> 17alpha-Hydroxypregnenolone + 4-Methylpentanal + 3 H2O + 4 Oxidized adrenal ferredoxin (R04676, EC 1.14.15.6). Catalysed by cholesterol monooxygenase (side-chain-cleaving): 104489946.
  Progesterone => 5alpha-Pregnane-3,20-dione. 5alpha-Pregnane-3,20-dione + NADP+ <=> Progesterone + NADPH + H+ (R02208, EC 1.3.1.22). Catalysed by 3-oxo-5-alpha-steroid 4-dehydrogenase 2: SRD5A2; 3-oxo-5-alpha-steroid 4-dehydrogenase 3 / polyprenol reductase: SRD5A3.
  Allopregnanolone => 5alpha-Pregnane-3alpha,17alpha-diol-20-one. Allopregnanolone + [Reduced NADPH---hemoprotein reductase] + Oxygen <=> 5alpha-Pregnane-3alpha,17alpha-diol-20-one + [Oxidized NADPH---hemoprotein reductase] + H2O (R13213, EC 1.14.14.19). Catalysed by steroid 17alpha-monooxygenase / 17alpha-hydroxyprogesterone deacetylase: 104495232.
  5alpha-Pregnane-3,20-dione => 5alpha-Pregnan-17alpha-ol-3,20-dione. 5alpha-Pregnane-3,20-dione + [Reduced NADPH---hemoprotein reductase] + Oxygen <=> 5alpha-Pregnan-17alpha-ol-3,20-dione + [Oxidized NADPH---hemoprotein reductase] + H2O (R13212, EC 1.14.14.19). Catalysed by steroid 17alpha-monooxygenase / 17alpha-hydroxyprogesterone deacetylase: 104495232.
  Progesterone <=> 5beta-Pregnane-3,20-dione. 5beta-Pregnane-3,20-dione + Acceptor <=> Progesterone + Reduced acceptor (R02215, EC 1.3.99.6). Catalysed by 3-oxo-5-beta-steroid 4-dehydrogenase: 104493045.
  Corticosterone => 11-Dehydrocorticosterone. Corticosterone + NADP+ <=> 11-Dehydrocorticosterone + NADPH + H+ (R03848, EC 1.1.1.146). Catalysed by corticosteroid 11-beta-dehydrogenase isozyme 1: 104494808, HSD11B1L, 104500184.
  11beta-Hydroxyprogesterone => 21-Deoxycortisol. 21-Deoxycortisol + [Oxidized NADPH---hemoprotein reductase] + H2O <=> 11beta-Hydroxyprogesterone + [Reduced NADPH---hemoprotein reductase] + Oxygen (R04852, EC 1.14.14.19). Catalysed by steroid 17alpha-monooxygenase / 17alpha-hydroxyprogesterone deacetylase: 104495232.
  Progesterone => 5beta-Pregnane-3,20-dione. Progesterone + NADPH + H+ <=> 5beta-Pregnane-3,20-dione + NADP+ (R02219, EC 1.3.1.3). Catalysed by 3-oxo-5-beta-steroid 4-dehydrogenase: 104493045.
  Dehydroepiandrosterone sulfate => Dehydroepiandrosterone. Dehydroepiandrosterone sulfate + H2O <=> Dehydroepiandrosterone + Sulfate (R03404, EC 3.1.6.2). Catalysed by steryl-sulfatase: 104492474.
  Androstenediol => Testosterone. Testosterone + H+ + NADH <=> Androstenediol + NAD+ (R02499, EC 1.1.1.145, 5.3.3.1). Catalysed by 3beta-hydroxy-Delta5-steroid dehydrogenase / steroid Delta-isomerase: 104496619.
  Testosterone => 5beta-Dihydrotestosterone. 5beta-Dihydrotestosterone + NADP+ <=> Testosterone + NADPH + H+ (R02498, EC 1.3.1.3). Catalysed by 3-oxo-5-beta-steroid 4-dehydrogenase: 104493045.
  Testosterone => 19-Hydroxytestosterone. Testosterone + [Reduced NADPH---hemoprotein reductase] + Oxygen <=> 19-Hydroxytestosterone + [Oxidized NADPH---hemoprotein reductase] + H2O (R02501, EC 1.14.14.14). Catalysed by aromatase: 104488415.
  19-Hydroxytestosterone => 19-Oxotestosterone. 19-Hydroxytestosterone + [Reduced NADPH---hemoprotein reductase] + Oxygen <=> 19-Oxotestosterone + [Oxidized NADPH---hemoprotein reductase] + 2 H2O (R04761, EC 1.14.14.14). Catalysed by aromatase: 104488415.
  19-Oxotestosterone => Estradiol-17beta. 19-Oxotestosterone + Oxygen + [Reduced NADPH---hemoprotein reductase] <=> Estradiol-17beta + Formate + [Oxidized NADPH---hemoprotein reductase] + H2O (R03087, EC 1.14.14.14). Catalysed by aromatase: 104488415.
  Estradiol-17beta <=> Estrone. Estradiol-17beta + NAD+ <=> Estrone + NADH + H+ (R02352, EC 1.1.1.62). Catalysed by 17beta-estradiol 17-dehydrogenase / very-long-chain 3-oxoacyl-CoA reductase: HSD17B12; 17beta-estradiol 17-dehydrogenase / 3alpha(17beta)-hydroxysteroid dehydrogenase (NAD+): HSD17B2; 17beta-estradiol 17-dehydrogenase / 3beta-hydroxysteroid 3-dehydrogenase: HSD17B7.
  2-Hydroxyestrone => 2-Methoxyestrone. 2-Hydroxyestrone + S-Adenosyl-L-methionine <=> 2-Methoxyestrone + S-Adenosyl-L-homocysteine (R04762, EC 2.1.1.6). Catalysed by catechol O-methyltransferase: COMT (104490917).
  2-Methoxyestrone => 2-Methoxyestrone 3-glucuronide. 2-Methoxyestrone + UDP-glucuronate <=> 2-Methoxyestrone 3-glucuronide + UDP (R04353, EC 2.4.1.17). Catalysed by glucuronosyltransferase: 104489639, UGT1A1, 104499975, 104499979, 104499981.
  Estrone => 16alpha-Hydroxyestrone. Estrone + H+ + Oxygen + NADPH <=> 16alpha-Hydroxyestrone + NADP+ + H2O (R02356, EC 1.14.14.1). Catalysed by cytochrome P450 family 3 subfamily A: 104489439, 104495828.
  Estrone => Estrone glucuronide. Estrone + UDP-glucuronate <=> Estrone glucuronide + UDP (R02358, EC 2.4.1.17). Catalysed by glucuronosyltransferase: 104489639, UGT1A1, 104499975, 104499979, 104499981.
  Estradiol-17beta <=> Estrone. Estradiol-17beta + NADP+ <=> Estrone + NADPH + H+ (R02353, EC 1.1.1.62). Catalysed by 17beta-estradiol 17-dehydrogenase / very-long-chain 3-oxoacyl-CoA reductase: HSD17B12; 17beta-estradiol 17-dehydrogenase / 3alpha(17beta)-hydroxysteroid dehydrogenase (NAD+): HSD17B2; 17beta-estradiol 17-dehydrogenase / 3beta-hydroxysteroid 3-dehydrogenase: HSD17B7.
  2-Hydroxyestradiol => 2-Methoxy-17beta-estradiol. 2-Hydroxyestradiol + S-Adenosyl-L-methionine <=> 2-Methoxy-17beta-estradiol + S-Adenosyl-L-homocysteine (R04764, EC 2.1.1.6). Catalysed by catechol O-methyltransferase: COMT.
  2-Methoxy-17beta-estradiol => 2-Methoxy-estradiol-17beta 3-glucuronide. 2-Methoxy-17beta-estradiol + UDP-glucuronate <=> 2-Methoxy-estradiol-17beta 3-glucuronide + UDP (R04354, EC 2.4.1.17). Catalysed by glucuronosyltransferase: 104489639, UGT1A1, 104499975, 104499979, 104499981.
  Estriol <=> 16alpha-Hydroxyestrone. Estriol + NAD+ <=> 16alpha-Hydroxyestrone + NADH + H+ (R04681, EC 1.1.1.62). Catalysed by 17beta-estradiol 17-dehydrogenase / very-long-chain 3-oxoacyl-CoA reductase: HSD17B12; 17beta-estradiol 17-dehydrogenase / 3alpha(17beta)-hydroxysteroid dehydrogenase (NAD+): HSD17B2; 17beta-estradiol 17-dehydrogenase / 3beta-hydroxysteroid 3-dehydrogenase: HSD17B7.
  Estriol <=> 16alpha-Hydroxyestrone. Estriol + NADP+ <=> 16alpha-Hydroxyestrone + NADPH + H+ (R04682, EC 1.1.1.62). Catalysed by 17beta-estradiol 17-dehydrogenase / very-long-chain 3-oxoacyl-CoA reductase: HSD17B12; 17beta-estradiol 17-dehydrogenase / 3alpha(17beta)-hydroxysteroid dehydrogenase (NAD+): HSD17B2; 17beta-estradiol 17-dehydrogenase / 3beta-hydroxysteroid 3-dehydrogenase: HSD17B7.
  Estriol => 16-Glucuronide-estriol. UDP-glucuronate + Estriol <=> UDP + 16-Glucuronide-estriol (R04683, EC 2.4.1.17). Catalysed by glucuronosyltransferase: 104489639, UGT1A1, 104499975, 104499979, 104499981.
  Estradiol-17beta => Estradiol-17beta 3-glucuronide. Estradiol-17beta + UDP-glucuronate <=> Estradiol-17beta 3-glucuronide + UDP (R03091, EC 2.4.1.17). Catalysed by glucuronosyltransferase: 104489639, UGT1A1, 104499975, 104499979, 104499981.
  Testosterone => Testosterone glucuronide. Testosterone + UDP-glucuronate <=> Testosterone glucuronide + UDP (R02502, EC 2.4.1.17). Catalysed by glucuronosyltransferase: 104489639, UGT1A1, 104499975, 104499979, 104499981.
  Dehydroepiandrosterone <=> 16alpha-Hydroxydehydroepiandrosterone. Dehydroepiandrosterone + H+ + Oxygen + NADPH <=> 16alpha-Hydroxydehydroepiandrosterone + NADP+ + H2O (R03408, EC 1.14.14.1). Catalysed by cytochrome P450 family 2 subfamily C: 104492082; cytochrome P450 family 2 subfamily D: 104493764; cytochrome P450 family 3 subfamily A: 104489439, 104495828.
  16alpha-Hydroxydehydroepiandrosterone => 16alpha-Hydroxyandrost-4-ene-3,17-dione. 16alpha-Hydroxyandrost-4-ene-3,17-dione + H+ + NADH <=> 16alpha-Hydroxydehydroepiandrosterone + NAD+ (R04678, EC 1.1.1.145, 5.3.3.1). Catalysed by 3beta-hydroxy-Delta5-steroid dehydrogenase / steroid Delta-isomerase: 104496619.
  Dehydroepiandrosterone => 7alpha-Hydroxydehydroepiandrosterone. Dehydroepiandrosterone + Oxygen + [Reduced NADPH---hemoprotein reductase] <=> 7alpha-Hydroxydehydroepiandrosterone + [Oxidized NADPH---hemoprotein reductase] + H2O (R08961, EC 1.14.14.23). Catalysed by cholesterol 7alpha-monooxygenase: 104499095.
  Aldosterone => 11beta,21-Dihydroxy-3,20-oxo-5beta-pregnan-18-al. 11beta,21-Dihydroxy-3,20-oxo-5beta-pregnan-18-al + NADP+ <=> Aldosterone + NADPH + H+ (R03713, EC 1.3.1.3). Catalysed by 3-oxo-5-beta-steroid 4-dehydrogenase: 104493045.
  Cortisone => 17alpha,21-Dihydroxy-5beta-pregnane-3,11,20-trione. 17alpha,21-Dihydroxy-5beta-pregnane-3,11,20-trione + NADP+ <=> Cortisone + NADPH + H+ (R02893, EC 1.3.1.3). Catalysed by 3-oxo-5-beta-steroid 4-dehydrogenase: 104493045.
  Tetrahydrocorticosterone => 3alpha,21-Dihydroxy-5beta-pregnane-11,20-dione. Tetrahydrocorticosterone + NADP+ <=> 3alpha,21-Dihydroxy-5beta-pregnane-11,20-dione + NADPH + H+ (R04840, EC 1.1.1.146). Catalysed by corticosteroid 11-beta-dehydrogenase isozyme 1: 104494808, HSD11B1L, 104500184.

Other genes on the map
  DHRS11 (104491591): dehydrogenase/reductase SDR family member 11 [K22970; EC 1.1.1.62, 1.1.1.270]

Modules complete in this genome
  Steroid hormone biosynthesis, cholesterol => pregnenolone => progesterone (M00107)
  C19/C18-Steroid hormone biosynthesis, pregnenolone => androstenedione => estrone (M00110)
  C19-Steroid hormone biosynthesis, pregnenolone => testosterone => dihydrotestosterone (M00976)
